MapMan bin: RNA biosynthesis > transcriptional regulation > B3  transcription factor superfamily > transcription factor (REM)
Species: Salvia bowleyana
Database: MapMan bin assignment (PLAZA 5.0)
Identifier: 15.5.5.2
Parent bin: RNA biosynthesis > transcriptional regulation > B3  transcription factor superfamily

Genes assigned to this bin (7):
- SalBow6G2508
- SalBow6G6886
- SalBow7G0768
- SalBow8G3609
- SalBow4G2196
- SalBow1G3810
- SalBow3G2101
